L-asparagine degradation I

Organism: Ricinus communis
Source: CastorbeanCyc enzyme list, placed on PMN pathways by enzyme name (computationally predicted pathway/genome database)

Identifier: ASPARAGINE-DEG1-PWY
Pathway class: L-asparagine Degradation
Evidence in the reference record: experimental

Summary (from the reference record of this pathway):
Asparagine is the first amino acid discovered in plants. It is the major nitrogen transport and storage compound. In plants, asparagine is further metabolized in two routes, via asparaginase (see asparagine degradation I) or asparagine aminotransferase (see asparagine degradation II). Studies in pea suggested that the predominant route differs in different tissues. The asparaginase pathway predominates in seeds, whereas the aminotransferase pathway predominates in leaves. In the asparaginase pathway, as depicted here, asparagine is deaminated to release aspartate and ammonia. The liberated ammonia is reassimilated and utilized in synthesis of all nitrogen-containing-compounds of the cell and in particular the amino acids. In plants, there is no evidence that the other product aspartate is further metabolized to phosphoenolpyruvate as depicted in the MetaCyc human pathway (asparagine degradation I).

Reaction steps:
1. L-asparagine + H2O => L-aspartate + ammonium (EC 3.5.1.38, 3.5.1.1; ASPARAGHYD-RXN; location: periplasm (sensu Gram-negative Bacteria), cytosol)
   enzyme: asparaginase, encoded by 44154.T000001, 30032.T000007, 30055.T000078, 30055.T000079, 30055.T000080, 30055.T000081, 30138.T000099, 30170.T000233, 30174.T000392, 34259.T000001, 34259.T000002, 35658.T000002, 37553.T000001
   enzyme: L-asparaginase, encoded by 30147.T000534

Genes (14): 44154.T000001, 30032.T000007, 30055.T000078, 30055.T000079, 30055.T000080, 30055.T000081, 30138.T000099, 30147.T000534, 30170.T000233, 30174.T000392, 34259.T000001, 34259.T000002, 35658.T000002, 37553.T000001
